A KEGG organism pathway
Organism: Fusarium keratoplasticum (Eukaryotes > Fungi > Ascomycetes > Sordariomycetes)
Projected from a reference pathway through KEGG orthologs, so not all of it need apply to this organism.

[Genes]
* NCS57_00436200: hypothetical protein [K04392]
* NCS57_00551400: Mitogen-activated protein kinase [K04371; EC 2.7.11.24]
* NCS57_00273600: Mitogen-activated protein kinase [K04441; EC 2.7.11.24]

Name of this pathway: Toll-like receptor signaling pathway - Fusarium keratoplasticum
KEGG pathway fkr04620
Class: Organismal Systems > Immune system
